# RNA processing > RNA surveillance > exosome complex > EXO9 core complex > component RRP4

Organism: Utricularia gibba
Source: MapMan bin assignment (PLAZA 5.0)

Genes assigned to this bin (1):
- unitig_0.g1195

Identifier: 16.4.1.1.7
Parent bin: RNA processing > RNA surveillance > exosome complex > EXO9 core complex
